Glycerophospholipid metabolism in Haliangium ochraceum DSM 14365

Class: Membrane lipid metabolism. Proteins placed by automatic annotation (unreviewed entries).

Member: glycerol-3-phosphate dehydrogenase [NAD(P)(+)] (EC 1.1.1.94); glycerol-3-phosphate dehydrogenase (NAD(+)) (EC 1.1.1.8). Genes: gpsA (Hoch_4050, D0LJH5)
  sn-glycerol 3-phosphate + NAD(+) = dihydroxyacetone phosphate + NADH + H(+) [RHEA:11092]
  sn-glycerol 3-phosphate + NADP(+) = dihydroxyacetone phosphate + NADPH + H(+) [RHEA:11096]
